Aminosugar metabolism in Alistipes sp HGB5
Subsystem of AGORA2 Alistipes sp HGB5, a genome-scale metabolic model of Alistipes sp HGB5, version 2.01. It holds 8 reactions and 16 genes.

- N,N-diacetylchitobiose + Water <=> 2 N-acetyl-D-glucosamine in the cytosol. Hexosaminidase (EC 3.2.1.52), encoded by HMPREF9720_RS08885 or HMPREF9720_RS13625 or HMPREF9720_RS14655 or HMPREF9720_RS03640 or HMPREF9720_RS14740 or HMPREF9720_RS04870 or HMPREF9720_RS05695 or HMPREF9720_RS14725 or HMPREF9720_RS00515.
- N-acetyl-D-glucosamine <=> N-acetyl-D-mannosamine in the cytosol. N-Acetylglucosamine 2-Epimerase (EC 5.1.3.8), encoded by HMPREF9720_RS01545.
- N-Acetyl-D-glucosamine 1-phosphate + proton + UTP => Diphosphate + UDP-N-acetyl-alpha-D-glucosamine(2-) in the cytosol. UDP-N-Acetylglucosamine Diphosphorylase (EC 2.7.7.23), no gene assigned.
- UDP-N-acetyl-alpha-D-glucosamine(2-) <=> UDP-N-acetyl-D-galactosamine(2-) in the cytosol. UDP-N-Acetylglucosamine 4-Epimerase (EC 5.1.3.7), encoded by HMPREF9720_RS11050.
- (R)-3-Hydroxytetradecanoyl-[acyl-carrier protein] + UDP-N-acetyl-alpha-D-glucosamine(2-) <=> acyl carrier protein + UDP-3-O-(3-hydroxytetradecanoyl)-N-acetylglucosamine in the cytosol. UDP-N-acetylglucosamine acyltransferase (EC 2.3.1.129), encoded by HMPREF9720_RS05730.
- Phosphoenolpyruvate + UDP-N-acetyl-alpha-D-glucosamine(2-) <=> hydrogenphosphate + UDP-N-acetyl-3-O-(1-carboxyvinyl)-D-glucosamine in the cytosol. UDP-N-acetylglucosamine 1-carboxyvinyltransferase (EC 2.5.1.7), encoded by HMPREF9720_RS03840.
- D-Glucosamine 6-phosphate + Water => D-Fructose 6-phosphate + Ammonium in the cytosol. Glucosamine-6-Phosphate Deaminase (EC 3.5.99.6), encoded by HMPREF9720_RS04225 or HMPREF9720_RS04230.
- D-Fructose 6-phosphate + L-glutamine => D-Glucosamine 6-phosphate + L-glutamate in the cytosol. Glutamine-Fructose-6-Phosphate Transaminase (EC 2.6.1.16), encoded by HMPREF9720_RS13850.

Genes: HMPREF9720_RS01545, HMPREF9720_RS08885, HMPREF9720_RS13625, HMPREF9720_RS14655, HMPREF9720_RS03640, HMPREF9720_RS14740, HMPREF9720_RS04870, HMPREF9720_RS05695, HMPREF9720_RS14725, HMPREF9720_RS00515, HMPREF9720_RS04225, HMPREF9720_RS04230, HMPREF9720_RS13850, HMPREF9720_RS11050, HMPREF9720_RS05730, HMPREF9720_RS03840